One subsystem of AGORA2 Roseburia faecis M72, a genome-scale metabolic model of Roseburia faecis M72, version 2.01: 9 reactions and 8 genes.

1. Acetyl Coenzyme A C-Acetyltransferase, EC 2.3.1.9
   2 Acetyl-CoA <-> Acetoacetyl-CoA + CoA  (cytosol)
   Genes: M72_RS02635 or M72_RS02635
   Rhea 21039; KEGG R00238; MetaNetX MNXR95194

2. anthranilate synthase, EC 4.1.3.27
   chorismate + L-glutamine -> anthranilate + L-glutamate + H+ + Pyruvate  (cytosol)
   Genes: M72_RS16060 and M72_RS16055
   MetaNetX MNXR32743

3. anthranilate phosphoribosyltransferase, EC 2.4.2.18
   anthranilate + 5-Phospho-alpha-D-ribose 1-diphosphate -> Diphosphate + N-(5-Phospho-D-ribosyl)anthranilate  (cytosol)
   Genes: M72_RS16030
   MetaNetX MNXR68365

4. phosphoribosylanthranilate isomerase, EC 5.3.1.24
   N-(5-Phospho-D-ribosyl)anthranilate <-> 1-(2-Carboxyphenylamino)-1-deoxy-D-ribulose 5-phosphate  (cytosol)
   Genes: M72_RS16045
   MetaNetX MNXR4422

5. indole-3-glycerol-phosphate synthase, EC 4.1.1.48
   1-(2-Carboxyphenylamino)-1-deoxy-D-ribulose 5-phosphate + H+ -> C-(3-Indolyl)-glycerol 3-phosphate + CO2 + H2O  (cytosol)
   Genes: M72_RS16050
   MetaNetX MNXR3091

6. tryptophan synthase (indoleglycerol phosphate), EC 4.2.1.20
   C-(3-Indolyl)-glycerol 3-phosphate + L-serine -> Glyceraldehyde 3-phosphate + H2O + L-tryptophan  (cytosol)
   Genes: M72_RS16035 and M72_RS16040
   MetaNetX MNXR7565

7. (1S,2R)-1-C-(indol-3-yl)glycerol 3-phosphate, EC 4.2.1.20
   C-(3-Indolyl)-glycerol 3-phosphate <-> Glyceraldehyde 3-phosphate + Indole  (cytosol)
   Genes: M72_RS16035 and M72_RS16040
   MetaNetX MNXR9546

8. tryptophan synthase (indole), EC 4.2.1.122, 4.2.1.20
   Indole + L-serine -> H2O + L-tryptophan  (cytosol)
   Genes: M72_RS16035 and M72_RS16040

9. anthranilate synthase 2, EC 4.1.3.27
   chorismate + Ammonium -> anthranilate + H2O + H+ + Pyruvate  (cytosol)
   Genes: M72_RS16060 and M72_RS16055
   MetaNetX MNXR81688

Subsystem: Tryptophan metabolism